Mannose type O-glycan biosynthesis - Glutamicibacter nicotianae
KEGG pathway gnc00515
Organism: Glutamicibacter nicotianae (Prokaryotes > Bacteria > Actinomycetota > Glutamicibacter)
Genes are placed on KEGG's reference pathway by orthology. The organism may not use every step.
Class: Metabolism > Glycan biosynthesis and metabolism

Reactions
- Dolichyl phosphate D-mannose + [Protein]-L-serine => (Man)1 (Ser/Thr)1. Dolichyl phosphate D-mannose + [Protein]-L-serine <=> Dolichyl phosphate + G13027 (R07620, EC 2.4.1.109). Catalysed by dolichyl-phosphate-mannose-protein mannosyltransferase: QQS42_04185.
